TCA cycle, glyoxylate bypass in Tsukamurella paurometabola DSM 20162

Genome GCF_000092225.1 (Actinomycetota); 2 of 2 orthologous groups present.

- AceA, Isocitrate lyase (COG2224; EC 4.1.3.1): TPAU_RS18345 (WP_013128242.1, 430 aa)
- AceB, Malate synthase (COG2225; EC 2.3.3.9): TPAU_RS11655 (WP_013126957.1, 728 aa)
